2834113.3 (emmamglass/ProbioticsAndWomensHealth): genome-scale metabolic model of Alistipes montrealensis
File 2834113.3.sbml in the GitHub repository emmamglass/ProbioticsAndWomensHealth.

The model has 1044 reactions, 1138 metabolites and 813 genes. Metabolites by compartment: cytosol 1087, extracellular 51.
The model file names no subsystems; reactions are grouped by the subsystem or pathway that their identifiers have in BiGG, VMH, KEGG or MetaCyc, so a group may be only a fragment of its pathway.

Subsystems (reactions, genes):
- Reactions with no subsystem: 92, 129
- Purine metabolism: 67, 75
- Pyrimidine metabolism: 55, 44
- Exchange and demand reactions: 52, 0
- Transport: 46, 0
- Fatty acid biosynthesis: 41, 13
- Arginine and proline metabolism: 25, 23
- Glycolysis / Gluconeogenesis: 23, 45
- Glycine, serine and threonine metabolism: 22, 27
- Cysteine and methionine metabolism: 21, 23
- Amino sugar and nucleotide sugar metabolism: 20, 35
- Metabolism of xenobiotics by cytochrome P450: 20, 3
- Phenylalanine, tyrosine and tryptophan biosynthesis: 19, 23
- Glycerophospholipid metabolism: 19, 19
- Galactose metabolism: 18, 31
- Valine, leucine and isoleucine biosynthesis: 17, 9
- One carbon pool by folate: 17, 13
- Alanine, aspartate and glutamate metabolism: 16, 26
- Lipopolysaccharide biosynthesis: 16, 17
- Histidine metabolism: 15, 15
- Pentose phosphate pathway: 14, 20
- Ubiquinone and other terpenoid-quinone biosynthesis: 14, 15
- Nicotinate and nicotinamide metabolism: 13, 16
- Lysine biosynthesis: 13, 18
- Pyruvate metabolism: 13, 15
- Folate biosynthesis: 13, 11
- Starch and sucrose metabolism: 13, 29
- Pentose and glucuronate interconversions: 13, 13
- Porphyrin and chlorophyll metabolism: 13, 16
- Pantothenate and CoA biosynthesis: 12, 11
- Terpenoid backbone biosynthesis: 12, 11
- Valine, leucine and isoleucine degradation: 12, 8
- Fructose and mannose metabolism: 11, 18
- Phenylalanine metabolism: 10, 14
- Drug metabolism - other enzymes: 10, 11
- Glyoxylate and dicarboxylate metabolism: 9, 15
- Riboflavin metabolism: 9, 9
- Butanoate metabolism: 8, 6
- Methane metabolism: 8, 10
- Tryptophan metabolism: 8, 7
- Streptomycin biosynthesis: 7, 20
- Glycerolipid metabolism: 7, 15
- Propanoate metabolism: 7, 7
- Sphingolipid metabolism: 6, 32
- Thiamine metabolism: 6, 9
- Inositol phosphate metabolism: 6, 11
- Selenocompound metabolism: 6, 17
- Peptidoglycan biosynthesis: 6, 12
- Vitamin B6 metabolism: 6, 7
- Fatty Acid Degradation: 6, 4
- Glucosinolate biosynthesis: 6, 1
- Chlorocyclohexane and chlorobenzene degradation: 5, 3
- Toluene degradation: 4, 4
- Citrate cycle (TCA cycle): 4, 12
- Nitrogen metabolism: 4, 8
- Ascorbate and aldarate metabolism: 4, 5
- D-Glutamine and D-glutamate metabolism: 4, 4
- Tyrosine metabolism: 4, 3
- Sulfur metabolism: 4, 4
- beta-Alanine metabolism: 4, 5
- Chloroalkane and chloroalkene degradation: 4, 3
- Primary bile acid biosynthesis: 4, 1
- Drug metabolism - cytochrome P450: 4, 3
- Steroid hormone biosynthesis: 3, 3
- Aminobenzoate degradation: 3, 4
- Monoterpenoid biosynthesis: 3, 1
- Limonene and pinene degradation: 3, 3
- Glutathione metabolism: 3, 4
- fatty acid beta-oxidation II (peroxisome): 3, 2
- Taurine and hypotaurine metabolism: 3, 2
- Biotin metabolism: 3, 2
- D-Alanine metabolism: 2, 3
- Fluorobenzoate degradation: 2, 3
- Cyanoamino acid metabolism: 2, 8
- Phenylpropanoid biosynthesis: 2, 9
- Styrene degradation: 2, 3
- Carbon fixation in photosynthetic organisms: 2, 4
- Butirosin and neomycin biosynthesis: 2, 7
- N-Glycan biosynthesis: 2, 5
- Ether lipid metabolism: 2, 2
- Naphthalene degradation: 2, 1
- capsaicin biosynthesis: 2, 0
- lactose degradation II: 1, 12
- Lysine degradation: 1, 1
- Glycosphingolipid biosynthesis - ganglio series: 1, 11
- Caprolactam degradation: 1, 2
- Biosynthesis of unsaturated fatty acids: 1, 4
- Polycyclic aromatic hydrocarbon degradation: 1, 1
- enterobacterial common antigen biosynthesis: 1, 3
- Biosynthesis of ansamycins: 1, 2
- Benzoate degradation: 1, 4
- Lipoic acid metabolism: 1, 3
- beta-alanine biosynthesis II: 1, 2
- Biosynthesis of type II polyketide products: 1, 1
- Rapoport-Luebering glycolytic shunt: 1, 1
- molybdenum cofactor biosynthesis: 1, 2
- S-methyl-5'-thioadenosine degradation III: 1, 1
- Phosphonate and phosphinate metabolism: 1, 1
- superpathway of (Kdo)2-lipid A biosynthesis: 1, 1
- Fatty acid elongation: 1, 1
- pyruvate fermentation to acetate and lactate I: 1, 1
- superpathway of cytosolic glycolysis (plants), pyruvate dehydrogenase and TCA cycle: 1, 1
- superpathway of seleno-compound metabolism: 1, 1
- Retinol metabolism: 1, 1
- Flavone and flavonol biosynthesis: 1, 1
- Kdo transfer to lipid IVA III (Chlamydia): 1, 1
- L-lysine biosynthesis I: 1, 0
- nitrogen fixation I (ferredoxin): 1, 0
- nitrite-dependent anaerobic methane oxidation: 1, 0
- nitrogen fixation II (flavodoxin): 1, 0
- iron reduction and absorption: 1, 0
- L-methionine biosynthesis IV (archaea): 1, 0
- 1,3-propanediol biosynthesis (engineered): 1, 0

Biomass reaction Biomass Reaction: 0.4 Protein biosynthesis + 0.15 RNA transcription + 0.05 DNA replication + 0.05 Lipid + 0.2 Cofactor Pool + 20 H2O + 20 ATP => Biomass + 20 ADP + 20 Phosphate